Glutathione biosynthesis in Vulgatibacter incomptus

Class: Sulfur metabolism. Proteins placed by automatic annotation (unreviewed entries).

Sub-pathway: glutathione from L-cysteine and L-glutamate
Step 2 of 2: glutathione synthase (EC 6.3.2.3). Genes: gshB (AKJ08_0587, A0A0K1P9J9)
  gamma-L-glutamyl-L-cysteine + glycine + ATP = glutathione + ADP + phosphate + H(+) [RHEA:13557]
